Methylglyoxal degradation in Aquamicrobium defluvii

Class: Secondary metabolite metabolism. Proteins placed by automatic annotation (unreviewed entries).

Sub-pathway: (R)-lactate from methylglyoxal
Step 2 of 2: hydroxyacylglutathione hydrolase (EC 3.1.2.6). Genes: gloB (DES43_103152, A0A011VQ08)
  an S-(2-hydroxyacyl)glutathione + H2O = a 2-hydroxy carboxylate + glutathione + H(+) [RHEA:21864]

Not placed at a step:
Other members. Genes: DES43_13916 (A0A011SQE7)
